Pathway: Aminobenzoate degradation - Pontibacillus sp. HMF3514
KEGG pathway pof00627
Organism: Pontibacillus sp. HMF3514 (Prokaryotes > Bacteria > Bacilli > Pontibacillus)
Derived from the reference map by orthology, which does not show that the pathway is active here.
Class: Metabolism > Xenobiotics biodegradation and metabolism

Reactions:
- Benzoyl phosphate => Benzoate. Benzoyl phosphate + H2O <=> Benzoate + Orthophosphate (R01421, EC 3.6.1.7). Catalysed by acylphosphatase: GS400_10435.
- Crotonoyl-CoA => (S)-3-Hydroxybutanoyl-CoA. (S)-3-Hydroxybutanoyl-CoA <=> Crotonoyl-CoA + H2O (R03026, EC 4.2.1.17). Catalysed by enoyl-CoA hydratase: GS400_12180.
- Benzamide => Benzoate. Benzamide + H2O <=> Benzoate + Ammonia (R05590, EC 3.5.1.4). Catalysed by amidase: GS400_05570, GS400_05825, GS400_07320.
